Thiamine metabolism - Methanobacterium subterraneum
KEGG pathway msub00730
Organism: Methanobacterium subterraneum (Prokaryotes > Archaea > Methanobacteriota > Methanobacterium)
Genes are placed on KEGG's reference pathway by orthology. The organism may not use every step.
Class: Metabolism > Metabolism of cofactors and vitamins

Thiamine biosynthesis, archaea, AIR (+ NAD+) => TMP/TPP (module M00896, complete in this genome):
1. Glycine + NAD+ => ADP-5-ethyl-4-methylthiazole-2-carboxylate. NAD+ + Glycine + Hydrogen sulfide <=> Nicotinamide + ADP-5-ethyl-4-methylthiazole-2-carboxylate + 3 H2O (R12026, EC 2.4.2.59). Catalysed by sulfide-dependent adenosine diphosphate thiazole synthase: BK009_06380.
2. ADP-5-ethyl-4-methylthiazole-2-carboxylate => 2-(2-Carboxy-4-methylthiazol-5-yl)ethyl phosphate. Reaction R10711. No gene is listed for this step.
3. New starting compound: Aminoimidazole ribotide => 4-Amino-2-methyl-5-(phosphooxymethyl)pyrimidine. Aminoimidazole ribotide + S-Adenosyl-L-methionine <=> 4-Amino-2-methyl-5-(phosphooxymethyl)pyrimidine + 5'-Deoxyadenosine + L-Methionine + Formate + CO (R03472, EC 4.1.99.17). Catalysed by phosphomethylpyrimidine synthase: BK009_10310, BK009_10555.
4. 4-Amino-2-methyl-5-(phosphooxymethyl)pyrimidine => 4-Amino-5-hydroxymethyl-2-methylpyrimidine diphosphate. ATP + 4-Amino-2-methyl-5-(phosphooxymethyl)pyrimidine <=> ADP + 4-Amino-5-hydroxymethyl-2-methylpyrimidine diphosphate (R04509, EC 2.7.4.7). Catalysed by hydroxymethylpyrimidine/phosphomethylpyrimidine kinase: BK009_04125.
5. 4-Amino-5-hydroxymethyl-2-methylpyrimidine diphosphate + 2-(2-Carboxy-4-methylthiazol-5-yl)ethyl phosphate => Thiamin monophosphate. 4-Amino-5-hydroxymethyl-2-methylpyrimidine diphosphate + 2-(2-Carboxy-4-methylthiazol-5-yl)ethyl phosphate <=> Thiamin monophosphate + Diphosphate + CO2 (R10712, EC 2.5.1.3). Catalysed by thiamine-phosphate diphosphorylase: BK009_01620.
6. Thiamin monophosphate => Thiamin diphosphate. ATP + Thiamin monophosphate <=> ADP + Thiamin diphosphate (R00617, EC 2.7.4.16). Catalysed by thiamine-monophosphate kinase: BK009_08980.

Further reactions:
- Adenylyl-[sulfur-carrier protein] => Thiocarboxy-[sulfur-carrier protein]. [Enzyme]-S-sulfanylcysteine + Adenylyl-[sulfur-carrier protein] + Reduced acceptor <=> AMP + Thiocarboxy-[sulfur-carrier protein] + [Enzyme]-cysteine + Acceptor (R07461, EC 2.8.1.4). Catalysed by tRNA uracil 4-sulfurtransferase: BK009_02510.
- 4-Amino-5-hydroxymethyl-2-methylpyrimidine => 4-Amino-2-methyl-5-(phosphooxymethyl)pyrimidine. ATP + 4-Amino-5-hydroxymethyl-2-methylpyrimidine <=> ADP + 4-Amino-2-methyl-5-(phosphooxymethyl)pyrimidine (R03471, EC 2.7.1.49). Catalysed by hydroxymethylpyrimidine/phosphomethylpyrimidine kinase: BK009_04125.
- 4-Amino-5-hydroxymethyl-2-methylpyrimidine diphosphate + 4-Methyl-5-(2-phosphooxyethyl)thiazole => Thiamin monophosphate. 4-Amino-5-hydroxymethyl-2-methylpyrimidine diphosphate + 4-Methyl-5-(2-phosphooxyethyl)thiazole <=> Diphosphate + Thiamin monophosphate (R03223, EC 2.5.1.3). Catalysed by thiamine-phosphate diphosphorylase: BK009_01620.
- Thiamin diphosphate => Thiamin monophosphate. Thiamin diphosphate + H2O <=> Thiamin monophosphate + Orthophosphate (R00615, EC 3.6.1.15). Catalysed by nucleoside-triphosphatase: BK009_00250.
- Thiamin diphosphate => Thiamin triphosphate. Thiamin diphosphate + ADP <=> Thiamin triphosphate + AMP (R11319, EC 2.7.4.3). Catalysed by adenylate kinase: BK009_04770.
- [Enzyme]-cysteine + L-Cysteine => [Enzyme]-S-sulfanylcysteine. [Enzyme]-cysteine + L-Cysteine <=> [Enzyme]-S-sulfanylcysteine + L-Alanine (R07460, EC 2.8.1.7). Catalysed by cysteine desulfurase: BK009_02495.

Modules complete in this genome:
- Thiamine biosynthesis, archaea, AIR (+ NAD+) => TMP/TPP (M00896)
